A KEGG organism pathway
Organism: Amphiura filiformis (Eukaryotes > Animals > other Deuterostomes > Echinoderms)
The steps and any description are KEGG's general ones. This genome's genes are matched to them by orthology.
Only part of this genome's gene assignments is listed here.

[Genes]
* 140152969: DNA replication licensing factor MCM5 [K02209; EC 5.6.2.3]
* 140155074: DNA replication licensing factor MCM7 [K02210; EC 5.6.2.3]
* 140135895: DNA replication licensing factor MCM4 [K02212; EC 5.6.2.3]
* 140155055: DNA polymerase alpha subunit A [K02320; EC 2.7.7.7]
* 140169995: DNA polymerase epsilon subunit 1 [K02324; EC 2.7.7.7]
* 140153620: DNA polymerase epsilon subunit 2 [K02325; EC 2.7.7.7]
* 140138014: DNA polymerase epsilon subunit 3 [K02326; EC 2.7.7.7]
* 140155012: DNA polymerase delta subunit 1 [K02327; EC 2.7.7.7]
* 140151237: DNA polymerase delta subunit 2 [K02328]
* 140148865: DNA replication licensing factor MCM2 [K02540; EC 5.6.2.3]
* 140142115: DNA replication licensing factor MCM6 [K02542; EC 5.6.2.3]
* 140154469: DNA primase small subunit [K02684; EC 2.7.7.102]
* 140161319: single-strand DNA-binding protein [K03111]
* 140165860: ribonuclease HI [K03469; EC 3.1.26.4]
* 140143829: uncharacterized protein [K03504]
* 140170112: uncharacterized protein [K03504]
* 140168781: DNA polymerase delta subunit 4 [K03505]
* 140141301: DNA polymerase epsilon subunit 4 [K03506; EC 2.7.7.7]
* 140146239: flap endonuclease-1 [K04799; EC 3.1.-.-]
* 140171906: proliferating cell nuclear antigen [K04802]
* 140164748: replication factor A1 [K07466]
* 140166363: replication factor A2 [K10739]
* 140150753: replication protein A 14 kDa subunit-like [K10740]
* 140154168: DNA replication ATP-dependent helicase/nuclease Dna2 [K10742; EC 5.6.2.3, 3.1.-.-]
* 140156038: ribonuclease H2 subunit B [K10744]
* 140152282: ribonuclease H2 subunit C [K10745]
* 140151369: replication factor C subunit 1 [K10754]
* 140144799: LOW QUALITY PROTEIN: replication factor C subunit 2-like [K10755]

Name of this pathway: DNA replication - Amphiura filiformis
KEGG pathway afil03030
Class: Genetic Information Processing > Replication and repair
